Organism: Dioscorea dumetorum
Source: MapMan bin assignment (PLAZA 5.0)

Genes assigned to this bin (2):
- DDU256G0756
- DDU110G0003

MapMan bin: Chromatin organisation > DNA methylation > RNA-directed DNA methylation (RdDM) pathway > RDR2-polymerase accessory protein (CLSY1/2)
Identifier: 12.5.1.10
Parent bin: Chromatin organisation > DNA methylation > RNA-directed DNA methylation (RdDM) pathway
